UDP-N-acetyl-alpha-D-glucosamine biosynthesis in Lobosporangium transversale

Class: Nucleotide-sugar biosynthesis. Proteins placed by automatic annotation (unreviewed entries).

Sub-pathway: N-acetyl-alpha-D-glucosamine 1-phosphate from alpha-D-glucosamine 6-phosphate (route I)
Step 1 of 2: glucosamine-phosphate N-acetyltransferase (EC 2.3.1.4). Genes: BCR41DRAFT_361765 (A0A1Y2GAG4), BCR41DRAFT_22330 (A0A1Y2GU35)
  D-glucosamine 6-phosphate + acetyl-CoA = N-acetyl-D-glucosamine 6-phosphate + CoA + H(+) [RHEA:10292]
Step 2 of 2: phosphoacetylglucosamine mutase (EC 5.4.2.3). Genes: BCR41DRAFT_353516 (A0A1Y2GMW1)
  N-acetyl-alpha-D-glucosamine 1-phosphate = N-acetyl-D-glucosamine 6-phosphate [RHEA:23804]

Sub-pathway: alpha-D-glucosamine 6-phosphate from D-fructose 6-phosphate
Step 1 of 1: glutamine--fructose-6-phosphate transaminase (isomerizing) (EC 2.6.1.16). Genes: BCR41DRAFT_421699 (A0A1Y2GP26), BCR41DRAFT_321940 (A0A1Y2GRH0)
  D-fructose 6-phosphate + L-glutamine = D-glucosamine 6-phosphate + L-glutamate [RHEA:13237]

Not placed at a step:
Other members. Genes: BCR41DRAFT_357110 (A0A1Y2GJD2)
